Pathway: Glycolysis / Gluconeogenesis - Moraxella haemolytica
KEGG pathway mhac00010
Organism: Moraxella haemolytica (Prokaryotes > Bacteria > other Gammaproteobacteria > Moraxella)
The steps and any description are KEGG's general ones. This genome's genes are matched to them by orthology.
Class: Metabolism > Carbohydrate metabolism

Gluconeogenesis, oxaloacetate => fructose-6P (module M00003, complete in this genome):
1. Oxaloacetate => Phosphoenolpyruvate. GTP + Oxaloacetate <=> GDP + Phosphoenolpyruvate + CO2 (R00431, EC 4.1.1.32). Catalysed by phosphoenolpyruvate carboxykinase (GTP): LU276_03620. Alternatively: ITP + Oxaloacetate <=> IDP + Phosphoenolpyruvate + CO2 (R00726, EC 4.1.1.32). Catalysed by phosphoenolpyruvate carboxykinase (GTP): LU276_03620.
2. Phosphoenolpyruvate <=> 2-Phospho-D-glycerate. 2-Phospho-D-glycerate <=> Phosphoenolpyruvate + H2O (R00658, EC 4.2.1.11). Catalysed by enolase 1/2/3: eno (LU276_06890).
3. 2-Phospho-D-glycerate <=> 3-Phospho-D-glycerate (R01518, EC 5.4.2.12). Catalysed by 2,3-bisphosphoglycerate-independent phosphoglycerate mutase: gpmI (LU276_05280).
4. 3-Phospho-D-glycerate <=> 3-Phospho-D-glyceroyl phosphate. ATP + 3-Phospho-D-glycerate <=> ADP + 3-Phospho-D-glyceroyl phosphate (R01512, EC 2.7.2.3). Catalysed by phosphoglycerate kinase: LU276_04535.
5. 3-Phospho-D-glyceroyl phosphate <=> D-Glyceraldehyde 3-phosphate. D-Glyceraldehyde 3-phosphate + Orthophosphate + NAD+ <=> 3-Phospho-D-glyceroyl phosphate + NADH + H+ (R01061, EC 1.2.1.12). Catalysed by glyceraldehyde 3-phosphate dehydrogenase (phosphorylating): LU276_05680, LU276_07040.
6. D-Glyceraldehyde 3-phosphate <=> Glycerone phosphate (R01015, EC 5.3.1.1). Catalysed by triosephosphate isomerase (TIM): tpiA (LU276_08990).
7. Glycerone phosphate + D-Glyceraldehyde 3-phosphate <=> D-Fructose 1,6-bisphosphate. D-Fructose 1,6-bisphosphate <=> Glycerone phosphate + D-Glyceraldehyde 3-phosphate (R01068, EC 4.1.2.13). Catalysed by fructose-bisphosphate aldolase, class II: fba (LU276_04545).
8. D-Fructose 1,6-bisphosphate => D-Fructose 6-phosphate. D-Fructose 1,6-bisphosphate + H2O <=> D-Fructose 6-phosphate + Orthophosphate (R00762, EC 3.1.3.11). Catalysed by fructose-1,6-bisphosphatase I: LU276_01060.

Pyruvate oxidation, pyruvate => acetyl-CoA (module M00307, complete in this genome):
1. Pyruvate + Thiamin diphosphate => 2-(alpha-Hydroxyethyl)thiamine diphosphate. Pyruvate + Thiamin diphosphate <=> 2-(alpha-Hydroxyethyl)thiamine diphosphate + CO2 (R00014, EC 1.2.4.1). Catalysed by pyruvate dehydrogenase E1 component: aceE (LU276_04855).
2. 2-(alpha-Hydroxyethyl)thiamine diphosphate + Enzyme N6-(lipoyl)lysine <=> [Dihydrolipoyllysine-residue acetyltransferase] S-acetyldihydrolipoyllysine + Thiamin diphosphate (R03270, EC 1.2.4.1). Catalysed by pyruvate dehydrogenase E1 component: aceE.
3. [Dihydrolipoyllysine-residue acetyltransferase] S-acetyldihydrolipoyllysine <=> Acetyl-CoA + Enzyme N6-(dihydrolipoyl)lysine. Acetyl-CoA + Enzyme N6-(dihydrolipoyl)lysine <=> CoA + [Dihydrolipoyllysine-residue acetyltransferase] S-acetyldihydrolipoyllysine (R02569, EC 2.3.1.12). Catalysed by pyruvate dehydrogenase E2 component (dihydrolipoyllysine-residue acetyltransferase): LU276_04850.
  Alternative to steps 1-3: Pyruvate => Acetyl-CoA. Pyruvate + CoA + NAD+ <=> Acetyl-CoA + CO2 + NADH + H+ (R00209, EC 1.2.1.104). Catalysed by pyruvate dehydrogenase E1 component: aceE; dihydrolipoyl dehydrogenase: lpdA (LU276_00325); pyruvate dehydrogenase E2 component (dihydrolipoyllysine-residue acetyltransferase): LU276_04850.
4. Enzyme N6-(dihydrolipoyl)lysine <=> Enzyme N6-(lipoyl)lysine. Enzyme N6-(dihydrolipoyl)lysine + NAD+ <=> Enzyme N6-(lipoyl)lysine + NADH + H+ (R07618, EC 1.8.1.4). Catalysed by dihydrolipoyl dehydrogenase: lpdA.

Further reactions:
  alpha-D-Glucose 6-phosphate <=> D-Fructose 6-phosphate (R13199, EC 5.3.1.9). Catalysed by glucose-6-phosphate isomerase: pgi (LU276_00340).
  alpha-D-Glucose 6-phosphate <=> beta-D-Glucose 6-phosphate (R02739, EC 5.3.1.9). Catalysed by glucose-6-phosphate isomerase: pgi.
  alpha-D-Glucose 6-phosphate <=> beta-D-Fructose 6-phosphate (R02740, EC 5.3.1.9). Catalysed by glucose-6-phosphate isomerase: pgi.
  Pyruvate <=> Phosphoenolpyruvate. ATP + Pyruvate + H2O <=> AMP + Phosphoenolpyruvate + Orthophosphate (R00199, EC 2.7.9.2). Catalysed by pyruvate, water dikinase: ppsA (LU276_03470).

Modules complete in this genome:
  Gluconeogenesis, oxaloacetate => fructose-6P (M00003)
  Pyruvate oxidation, pyruvate => acetyl-CoA (M00307)
